A KEGG organism pathway
Organism: Vibrio parahaemolyticus UCM-V493 (Prokaryotes > Bacteria > other Gammaproteobacteria > Vibrio)
The steps and any description are KEGG's general ones. This genome's genes are matched to them by orthology.

[Reaction sequence 1]
Step 1: Nitrate => Nitrite. Nitrite + Acceptor + H2O <=> Nitrate + Reduced acceptor (R00798, EC 1.7.99.-). Catalysed by assimilatory nitrate reductase catalytic subunit: VPUCM_20971; nitrate reductase (cytochrome): VPUCM_20478; nitrate reductase (cytochrome), electron transfer subunit: VPUCM_20477. Alternatively: 2 Ferrocytochrome + Nitrate <=> 2 Ferricytochrome + Nitrite + H2O (R03071, EC 1.9.6.1). Catalysed by nitrate reductase (cytochrome): VPUCM_20478.
Step 2: Nitrite => Ammonia. Ammonia + 3 NAD+ + 2 H2O <=> Nitrite + 3 NADH + 3 H+ (R00787, EC 1.7.1.15). Catalysed by nitrite reductase (NADH) large subunit: VPUCM_20872, VPUCM_20962; nitrite reductase (NADH) small subunit: VPUCM_20871, VPUCM_20961. Alternatively: Ammonia + 2 H2O + 6 Ferricytochrome c <=> Nitrite + 6 Ferrocytochrome c + 6 H+ (R05712, EC 1.7.2.2). Catalysed by nitrite reductase (cytochrome c-552): VPUCM_1289.

[Further reactions]
Ammonia => L-Glutamine. ATP + L-Glutamate + Ammonia <=> ADP + Orthophosphate + L-Glutamine (R00253, EC 6.3.1.2). Catalysed by glutamine synthetase: VPUCM_0115.
L-Glutamate <=> Ammonia. L-Glutamate + NAD+ + H2O <=> 2-Oxoglutarate + Ammonia + NADH + H+ (R00243, EC 1.4.1.2). Catalysed by glutamate dehydrogenase: VPUCM_1680.
L-Glutamate <=> Ammonia. L-Glutamate + NADP+ + H2O <=> 2-Oxoglutarate + Ammonia + NADPH + H+ (R00248, EC 1.4.1.13). Catalysed by glutamate synthase (NADPH) large chain: VPUCM_0474, VPUCM_0476; glutamate synthase (NADPH) small chain: VPUCM_0473, VPUCM_0475.
L-Glutamine => L-Glutamate. 2 L-Glutamate + NADP+ <=> L-Glutamine + 2-Oxoglutarate + NADPH + H+ (R00114, EC 1.4.1.13). Catalysed by glutamate synthase (NADPH) large chain: VPUCM_0474, VPUCM_0476; glutamate synthase (NADPH) small chain: VPUCM_0473, VPUCM_0475.
CO2 => HCO3-. HCO3- + H+ <=> CO2 + H2O (R10092, EC 4.2.1.1). Catalysed by carbonic anhydrase: VPUCM_2600; carbonic anhydrase: VPUCM_20214, VPUCM_21332.
Hydroxylamine => Ammonia. Ammonia + NAD+ + H2O <=> Hydroxylamine + NADH + H+ (R00143, EC 1.7.99.1). Catalysed by hydroxylamine reductase: VPUCM_2026.
2-Nitropropane => Nitrite. Ethylnitronate + Oxygen + Reduced FMN <=> Acetaldehyde + Nitrite + FMN + H2O (R00025, EC 1.13.12.16). Catalysed by nitronate monooxygenase: VPUCM_20285.

[Other genes on the map]
VPUCM_20965: Nitrate ABC transporter, nitrate-binding protein [K15576]
VPUCM_20964: Nitrate ABC transporter, permease protein [K15577]
VPUCM_20963: Nitrate ABC transporter, ATP-binding protein [K15578; EC 7.3.2.4]

The pathway described above: Nitrogen metabolism - Vibrio parahaemolyticus UCM-V493
KEGG pathway vph00910
Class: Metabolism > Energy metabolism

[Modules complete in this genome]
Dissimilatory nitrate reduction, nitrate => ammonia (M00530)
